AGORA2 Acinetobacter haemolyticus ATCC 19194, a genome-scale metabolic model of Acinetobacter haemolyticus ATCC 19194: subsystems with one or two reactions

1. 10-deoxymethymycin,reduced ferredoxin:oxygen oxidoreductase (methymycin-forming)
   10-Deoxymethymycin + H+ + NADPH + O2 -> H2O + Methymycin + NADP+  (cytosol)
   Genes: WP_004638278.1
2. 10-deoxymethymycin,reduced ferredoxin:oxygen oxidoreductase (neomethymycin-forming)
   10-Deoxymethymycin + H+ + NADPH + O2 -> H2O + NADP+ + Neomethymycin  (cytosol)
   Genes: WP_004638278.1
Subsystem: Biosynthesis of 12-, 14- and 16-membered macrolides

1. Salicylate hydroxylase (EC 1.14.13.1)
   1-Hydroxy-2-naphthoate + 2 H+ + NADH + O2 -> 1,2-Naphthalenediol + CO2 + H2O + NAD+  (cytosol)
   Genes: HMPREF0015_RS00535
2. salicylate,NADH:oxygen oxidoreductase (1-hydroxylating, decarboxylating), EC 1.14.13.1
   H+ + NADH + O2 + Salicylic acid, o-Hydroxybenzoic acid -> Catechol + CO2 + H2O + NAD+  (cytosol)
   Genes: HMPREF0015_RS00535
Subsystem: Polycyclic aromatic hydrocarbon degradation

1. 2-Methylbenzaldehyde: NADP+ Oxidoreductase
   2-Methylbenzaldehyde + H2O + NADP+ <-> 2-Methylbenzoic acid + 2 H+ + NADPH  (cytosol)
   Genes: WP_004638522.1
Subsystem: Xylene degradation

1. 3-Hydroxypropionyl-CoA hydro-lyase
   3-hydroxypropanoyl-CoA(4-) <-> H2O + acryloyl-CoA(4-)  (cytosol)
   Genes: WP_042874111.1 or HMPREF0015_RS02575 or WP_004640860.1 or HMPREF0015_RS05245 or WP_004638222.1 or HMPREF0015_RS01545 or HMPREF0015_RS03910 or WP_004637942.1 or HMPREF0015_RS11560 or WP_004639172.1
2. 3-Hydroxypropionyl-CoA Synthatase
   3-hydroxypropanoyl-CoA(4-) + ADP + phosphate <-> 3-hydroxypropionate + ATP + CoA  (cytosol)
   Genes: HMPREF0015_RS01550 or HMPREF0015_RS09160
Subsystem: Carbon fixation pathways in prokaryotes

1. UDP-apiose:apigenin 7-O-beta-D-glucoside 2-O-beta-D-apiofuranosyltransferase
   Apigenin 7-O-beta-D-glucoside + UDP-apiose <-> Apigenin 7-O-[beta-D-apiosyl-(1->2)-beta-D-glucoside] + H+ + UDP  (cytosol)
   Genes: HMPREF0015_RS13430
2. sucrose hydrolyzing enzyme, EC 3.2.1.26
   H2O + Sucrose -> D-Fructose + D-glucose  (cytosol)
   Genes: HMPREF0015_RS05565
Subsystem: Plant polysaccharide degradation

1. biuret amidohydrolase
   Biuret + H2O <-> Allophanate + Ammonium  (cytosol)
   Genes: HMPREF0015_RS11890 or def [WP_004637502.1] or HMPREF0015_RS01825 or WP_042874704.1
2. Biuret amidohydrolase
   Biuret + H2O + H+ <-> CO2 + Ammonium + Urea  (cytosol)
   Genes: def [WP_004637502.1] or WP_042874704.1 or HMPREF0015_RS01825 or HMPREF0015_RS11890
Subsystem: Atrazine degradation

1. (3S)-citryl-CoA oxaloacetate-lyase (acetyl-CoA-forming)
   (3S)-Citryl-CoA <-> Acetyl-CoA + H+ + Oxaloacetate  (cytosol)
   Genes: WP_004640041.1 or HMPREF0015_RS11460
Subsystem: C5-branched dibasic acid metabolism

1. 3alpha,7alpha,24-trihydroxy-5beta-cholestanoyl-CoA oxidoreductase (NAD)
   25(S)-trihydroxycoprostanoyl-CoA + NAD+ <-> 3a,7a-Dihydroxy-5b-24-oxocholestanoyl-CoA + H+ + NADH  (cytosol)
   Genes: WP_004640697.1 or HMPREF0015_RS07135 or HMPREF0015_RS02575 or HMPREF0015_RS13115
2. ergosterol:NADP+ D24(241)-oxidoreductase
   Ergosterol + NADP+ <-> Ergosta-5,7,22,24,(28)-tetraen-3beta-ol + H+ + NADPH  (cytosol)
   Genes: WP_004638477.1 or WP_004637115.1
Subsystem: Steroid metabolism

1. Diphthine:ammonia ligase (ADP-forming)
   ATP + Ammonium + Peptide diphthine <-> ADP + H+ + Peptide diphthamide + phosphate  (cytosol)
   Genes: WP_004638177.1
Subsystem: Diphthamide synthesis

1. 7alpha,12alpha-dihydroxy-3-oxochol-4-enoate hydro-lyase
   7alpha,12alpha-Dihydroxy-3-oxochol-4-enoate <-> H2O + 12alpha-Hydroxy-3-oxochola-4,6-dienoate  (cytosol)
   Genes: eno [WP_004639224.1]
2. rxn03289
   3alpha,7alpha,12alpha,24-Tetrahydroxy-5beta-cholestanoyl-CoA + NAD+ <-> 3alpha,7alpha,12alpha-trihydroxy-24-oxo-5beta-cholestan-26-oyl-CoA(4-) + H+ + NADH  (cytosol)
   Genes: HMPREF0015_RS07135 or HMPREF0015_RS02575 or HMPREF0015_RS13115 or WP_004640697.1
Subsystem: Bile acid metabolism

1. dihydrosanguinarine,NADPH:oxygen oxidoreductase (10-hydroxylating)
   Dihydrosanguinarine + H+ + NADPH + O2 -> 10-Hydroxydihydrosanguinarine + H2O + NADP+  (cytosol)
   Genes: WP_004639030.1
2. (R)-reticuline:NADP+ oxidoreductase
   1,2-Dehydroreticulinium + NADPH <-> NADP+ + (R)-Reticuline  (cytosol)
   Genes: WP_004637758.1
Subsystem: Isoquinoline alkaloid biosynthesis

1. Diphosphomevalonate Decarboxylase, Cytosol
   (R)-5-Diphosphomevalonate + ATP -> ADP + CO2 + Isopentenyl diphosphate + phosphate  (cytosol)
   Genes: hemE [WP_004638447.1]
2. (2E,6E)-farnesyl-diphosphate diphosphate-lyase(alpha-farnesene-forming)
   Farnesyl diphosphate <-> alpha-Farnesene + Diphosphate  (cytosol)
   Genes: WP_004639118.1 or HMPREF0015_RS08415
Subsystem: Squalene and cholesterol synthesis

1. (Gibberellin-9),2-oxoglutarate:oxygen oxidoreductase (3beta-hydroxylating)
   2-Oxoglutarate + Gibberellin A9 + O2 <-> CO2 + Gibberellin A4 + Succinate  (cytosol)
   Genes: WP_042874410.1
2. (Gibberellin-20),2-oxoglutarate:oxygen oxidoreductase (3beta-hydroxylating)
   2-Oxoglutarate + Gibberellin 20 + O2 -> CO2 + Gibberellin 1 + Succinate  (cytosol)
   Genes: WP_042874410.1
Subsystem: Diterpenoid biosynthesis

1. glutamyl-tRNA reductase, EC 1.2.1.70
   L-Glutamyl-tRNA(Glu) + H+ + NADPH -> L-Glutamate 1-semialdehyde + NADP+ + tRNA (Glu)  (cytosol)
   Genes: HMPREF0015_RS04950 or WP_004638159.1
2. Glutamyl-tRNA synthetase, EC 6.1.1.17
   ATP + L-glutamate + tRNA (Glu) -> AMP + L-Glutamyl-tRNA(Glu) + Diphosphate  (cytosol)
   Genes: HMPREF0015_RS14845
Subsystem: tRNA Charging

1. geranial:NAD+ oxidoreductase
   H2O + NAD+ + trans-Citral <-> Geranic acid + 2 H+ + NADH  (cytosol)
   Genes: HMPREF0015_RS03235 or asd [WP_004637799.1]
2. 3-hydroxy-5-methylhex-4-enoyl-CoA:NAD+ oxidoreductase
   3-Hydroxy-5-methylhex-4-enoyl-CoA + NAD+ <-> 5-Methyl-3-oxo-4-hexenoyl-CoA + H+ + NADH  (cytosol)
   Genes: WP_004640697.1 or HMPREF0015_RS13115 or HMPREF0015_RS02575 or HMPREF0015_RS07135
Subsystem: Geraniol degradation

1. Glutathione Peroxidase, EC 1.11.1.9
   5(S)-HPETE(1-) + 2 Reduced glutathione -> 5(S)-HETE + Oxidized glutathione + H2O  (cytosol)
   Genes: HMPREF0015_RS15420 or WP_004637493.1 or WP_004641566.1 or HMPREF0015_RS01780 or DS737_RS07365 [WP_004639367.1] or HMPREF0015_RS09500
Subsystem: Arachidonic acid metabolism

1. isochorismatase, EC 3.3.2.1
   H2O + Isochorismate -> 2,3-Dihydro-2,3-dihydroxybenzoate + Pyruvate  (cytosol)
   Genes: HMPREF0015_RS00335 or WP_004637127.1 or WP_004639825.1
Subsystem: Biosynthesis of siderophore group nonribosomal peptides

1. L-Gulono-1,4-lactone lactonohydrolase
   L-gulono-1,4-lactone + H2O <-> L-gulonate + H+  (cytosol)
   Genes: pth [WP_004638152.1]
Subsystem: Ascorbate and aldarate metabolism

1. [Protein]-L-serine epimerase
   Protein serine <-> [Protein]-D-serine  (cytosol)
   Genes: WP_004637741.1 or HMPREF0015_RS02950
2. ATP:protein-L-histidine N(pi)-phosphotransferase
   ATP + Protein histidine -> ADP + H+ + Protein N-pros-phosphohistidine  (cytosol)
   Genes: DS737_RS02345 [WP_004640913.1] or HMPREF0015_RS13720
Subsystem: Histone phosphorylation

1. cis-2-Methyl-5-isopropylhexa-2,5-dienal dehydrogenase
   cis-2-Methyl-5-isopropylhexa-2,5-dienal + H2O + NAD+ <-> cis-2-Methyl-5-isopropylhexa-2,5-dienoic acid + 2 H+ + NADH  (cytosol)
   Genes: asd [WP_004637799.1] or HMPREF0015_RS03235
2. trans-2-Methyl-5-isopropylhexa-2,5-dienal dehydrogenase
   H2O + NAD+ + trans-2-Methyl-5-isopropylhexa-2,5-dienal <-> 2 H+ + NADH + trans-2-Methyl-5-isopropylhexa-2,5-dienoic acid  (cytosol)
   Genes: HMPREF0015_RS03235 or asd [WP_004637799.1]
Subsystem: Limonene and pinene degradation

1. Octopamine hydro-lyase (deaminating)
   p-Hydroxyphenylethanolamine <-> (4-hydroxyphenyl)acetaldehyde + Ammonium  (cytosol)
   Genes: DS737_RS02380 [WP_004640897.1]
Subsystem: Primary amine metabolism

1. Ornithine racemase
   Ornithine <-> D-ornithinium(1+)  (cytosol)
   Genes: HMPREF0015_RS13115 or HMPREF0015_RS02575
Subsystem: D-Arginine and D-ornithine metabolism

1. (Z)-phenylacetaldehyde-oxime hydro-lyase
   (Z)-Phenylacetaldehyde oxime <-> Benzyl cyanide + H2O  (cytosol)
   Genes: HMPREF0015_RS01505 or WP_004638535.1 or WP_004637433.1 or WP_004640213.1 or HMPREF0015_RS06710
Subsystem: Cyanoamino acid metabolism

1. (R)-Pantetheine Amidohydrolase, EC 3.5.1.92
   H2O + pantetheine -> cysteaminium + (R)-Pantothenate  (cytosol)
   Genes: WP_004638273.1 or HMPREF0015_RS05475
Subsystem: CoA catabolism

1. Inorganic Diphosphatase, EC 3.6.1.1
   H2O + Diphosphate -> H+ + 2 phosphate  (cytosol)
   Genes: HMPREF0015_RS01995
Subsystem: Oxidative phosphorylation

1. Palmitoyl Coenzyme A Hydrolase
   choloyl-CoA(4-) + H2O -> Cholate + CoA + H+  (cytosol)
   Genes: HMPREF0015_RS01550 or HMPREF0015_RS09160
2. Alcohol Dehydrogenase Bile Acid Biosynthesis
   NAD+ + 5beta-cholestane-3alpha,7alpha,26-triol <-> H+ + NADH + 3alpha,7alpha-dihydroxy-5beta-cholestan-26-al  (cytosol)
   Genes: DS737_RS03760 [WP_004640396.1] or mdh [WP_004638265.1] or HMPREF0015_RS05435 or WP_004637257.1 or HMPREF0015_RS12340 or HMPREF0015_RS07875 or WP_004638884.1 or HMPREF0015_RS00800
Subsystem: Bile acid synthesis

1. Se-Adenosylselenohomocysteine Hydrolase, EC 3.3.1.1
   H2O + Se-Adenosylselenohomocysteine -> Adenosine + Selenohomocysteine  (cytosol)
   Genes: HMPREF0015_RS00335 or WP_004637127.1 or WP_004639825.1
2. Selenophosphate Synthase, EC 2.7.9.3
   ATP + H2O + Selenide -> AMP + phosphate + Selenophosphate  (cytosol)
   Genes: WP_004637193.1
Subsystem: Selenoamino acid metabolism

1. Hypotaurine:NAD+ Oxidoreductase
   H2O + Hypotaurine + NAD+ <-> H+ + NADH + Taurine  (cytosol)
   Genes: WP_042874283.1
2. L-arginine:taurine amidinotransferase
   L-arginine + Taurine <-> Ornithine + Taurocyamine  (cytosol)
   Genes: WP_004639444.1 or HMPREF0015_RS09855
Subsystem: Taurine and hypotaurine metabolism